One subsystem of AGORA2 Corynebacteriumruchotii ATCC 14266, a genome-scale metabolic model of Corynebacteriumruchotii ATCC 14266, version 2.01: 17 reactions and 8 genes.
Reactions are grouped by the subsystem they have in other AGORA2 strains.

- Citrate <=> cis-Aconitate + H2O in the cytoplasm. aconitase (half-reaction A, Citrate hydro-lyase) (EC 4.2.1.3), encoded by HMPREF0299_RS05725 and HMPREF0299_RS05725.
- cis-Aconitate + H2O <=> Isocitrate in the cytoplasm. aconitase (half-reaction B, Isocitrate hydro-lyase) (EC 4.2.1.3), encoded by HMPREF0299_RS05725 and HMPREF0299_RS05725.
- Citrate + CoA + H+ <=> Acetyl-CoA + H2O + Oxaloacetate in the cytoplasm. Oxaloacetate synthase, reversible (EC 2.3.3.1, 2.3.3.3, 4.1.3.7), encoded by HMPREF0299_RS12500.
- L-malate + NAD+ <=> H+ + NADH + Oxaloacetate in the cytoplasm. Malate Dehydrogenase (EC 1.1.1.299, 1.1.1.37), encoded by HMPREF0299_RS08645.
- FADH2 + Ubiquinone-8 <=> FAD + Ubiquinol-8 in the cytoplasm. succinate dehyrdogenase (EC 1.3.99.1), encoded by HMPREF0299_RS00785 and HMPREF0299_RS00780.
- dihydrolipoamide + Succinyl-CoA => S-Succinyldihydrolipoamide + CoA in the cytoplasm. succinyl-CoA:enzyme N6-(dihydrolipoyl)lysine S-succinyltransferase, irreversible, encoded by HMPREF0299_RS11475.
- 3-Carboxy-1-hydroxypropyl-ThPP + lipoamide <=> S-Succinyldihydrolipoamide + Thiamine diphosphate in the cytoplasm. 3-Carboxy-1-hydroxypropyl-ThPP:lipoamide (EC 1.2.4.2), encoded by HMPREF0299_RS11475.
- 2-Oxoglutarate + H+ + Thiamine diphosphate => 3-Carboxy-1-hydroxypropyl-ThPP + CO2 in the cytoplasm. 2-oxoglutarate dehydrogenase (EC 1.2.4.2), encoded by HMPREF0299_RS11475.
- Fumarate + Menaquinol 8 => Menaquinone 8 + Succinate in the cytoplasm. fumarate reductase (EC 1.3.99.1), encoded by HMPREF0299_RS00780 or (HMPREF0299_RS00780 and HMPREF0299_RS00785).
- L-malate + Menaquinone 8 => Menaquinol 8 + Oxaloacetate in the cytoplasm. Malate dehydrogenase (menaquinone 8 as acceptor) (EC 1.1.5.4), encoded by HMPREF0299_RS06855.
- FAD + Succinate <=> FADH2 + Fumarate in the cytoplasm. succinate dehydrogenase (EC 1.3.5.2), encoded by HMPREF0299_RS00785 and HMPREF0299_RS00780 and unknown gene.
- 2-Demethylmenaquinol 8 + Fumarate => 2-Demethylmenaquinone 8 + Succinate in the cytoplasm. fumarate reductase (EC 1.3.99.1), encoded by HMPREF0299_RS00780 or (HMPREF0299_RS00785 and HMPREF0299_RS00780).
- Ubiquinone-8 + Succinate => Fumarate + Ubiquinol-8 in the cytoplasm. succinate dehydrogenase (irreversible) (EC 1.3.5.2), encoded by HMPREF0299_RS00780 or (HMPREF0299_RS00785 and HMPREF0299_RS00780).
- Fumarate + Ubiquinol-8 => Ubiquinone-8 + Succinate in the cytoplasm. fumarate reductase (EC 1.3.99.1), no gene assigned.
- Fumarate + H2O <=> L-malate in the cytoplasm. Fumarase (EC 4.2.1.2), encoded by HMPREF0299_RS11840.
- FAD + L-malate => FADH2 + Oxaloacetate in the cytoplasm. (S)-Malate:FAD oxidoreductase, irreversible, encoded by HMPREF0299_RS06855.
- L-malate + Ubiquinone-8 => Oxaloacetate + Ubiquinol-8 in the cytoplasm. Malate dehydrogenase (ubiquinone 8 as acceptor) (EC 1.1.5.4), encoded by HMPREF0299_RS06855.

Subsystem: Citric acid cycle